EMBL GEMs Bartonella apis BBC0122: Alanine and Aspartate Metabolism
Organism: Bartonella apis BBC0122
7 reactions and 8 genes.
The model file names no subsystems; reactions are grouped by the subsystem or pathway that their identifiers have in BiGG, VMH, KEGG or MetaCyc, so a group may be only a fragment of its pathway.

1. Alanine racemase (ALAR), EC 5.1.1.1
   L-Alanine ⇌ D-Alanine  (cytosol)
   Genes: WP_077994676.1

2. D-Amino acid dehydrogenase (DAAD), EC 1.4.99.1
   D-Alanine + FAD + H2O → FADH2 + Ammonium + Pyruvate  (cytosol)
   Genes: WP_077993741.1

3. L-alanine transaminase (ALATA_L), EC 2.6.1.2
   2-Oxoglutarate + L-Alanine ⇌ L-Glutamate + Pyruvate  (cytosol)
   Genes: WP_077992272.1 or WP_077993104.1

4. Aspartate transaminase (ASPTA), EC 2.6.1.1
   2-Oxoglutarate + L-Aspartate ⇌ L-Glutamate + Oxaloacetate  (cytosol)
   Genes: WP_077992386.1 or WP_077992933.1

5. L-asparaginase (ASNNpp), EC 3.5.1.38
   L-Asparagine + H2O → L-Aspartate + Ammonium  (periplasm)
   Genes: WP_077994371.1

6. L-asparaginase (ASNN), EC 3.5.1.38
   L-Asparagine + H2O → L-Aspartate + Ammonium  (cytosol)
   Genes: WP_077993583.1 or WP_077994371.1

7. Asparagine synthetase (ASNS2), EC 6.3.1.1
   L-Aspartate + ATP + Ammonium → AMP + L-Asparagine + H+ + Diphosphate  (cytosol)
   Genes: WP_077994371.1

Genes: WP_077994676.1, WP_077992272.1, WP_077993104.1, WP_077993583.1, WP_077994371.1, WP_077992386.1, WP_077992933.1, WP_077993741.1